Cyanoamino acid metabolism - Diaphorobacter nitroreducens
KEGG pathway dpy00460
Organism: Diaphorobacter nitroreducens (Prokaryotes > Bacteria > Betaproteobacteria > Diaphorobacter)
The steps and any description are KEGG's general ones. This genome's genes are matched to them by orthology.
Class: Metabolism > Metabolism of other amino acids

[Reactions]
- L-Asparagine => L-Aspartate. L-Asparagine + H2O <=> L-Aspartate + Ammonia (R00485, EC 3.5.1.1). Catalysed by L-asparaginase: BA022_06295.
- 3-Cyano-L-alanine => gamma-Glutamyl-beta-cyanoalanine. 3-Cyano-L-alanine + L-Glutamate <=> gamma-Glutamyl-beta-cyanoalanine + H2O (R03970, EC 2.3.2.2). Catalysed by gamma-glutamyltranspeptidase / glutathione hydrolase: BA022_09995, BA022_14845, BA022_15170.
- 3-Aminopropiononitrile => gamma-Glutamyl-beta-aminopropiononitrile. 3-Aminopropiononitrile + L-Glutamate <=> gamma-Glutamyl-beta-aminopropiononitrile + H2O (R03971, EC 2.3.2.2). Catalysed by gamma-glutamyltranspeptidase / glutathione hydrolase: BA022_09995, BA022_14845, BA022_15170.
- Glycine <=> L-Serine. 5,10-Methylenetetrahydrofolate + Glycine + H2O <=> Tetrahydrofolate + L-Serine (R00945, EC 2.1.2.1). Catalysed by glycine hydroxymethyltransferase: glyA (BA022_03000).
